Tetrahydrobiopterin biosynthesis in Podargus strigoides

Class: Cofactor biosynthesis. Proteins placed by automatic annotation (unreviewed entries).

Other members. Genes: Pts (PODSTR_R03650, A0A7L4GGM5)
